Fructose and mannose metabolism - Oceanisphaera avium
KEGG pathway ocm00051
Organism: Oceanisphaera avium (Prokaryotes > Bacteria > other Gammaproteobacteria > Oceanisphaera)
Derived from the reference map by orthology, which does not show that the pathway is active here.
Class: Metabolism > Carbohydrate metabolism

GDP-Man biosynthesis, Man => GDP-Man (module M01015, partly present)
1. D-Mannose => D-Mannose 6-phosphate. Reaction R01326. No gene is listed for this step.
2. D-Mannose 6-phosphate <=> D-Mannose 1-phosphate (R01818, EC 5.4.2.8). Catalysed by phosphomannomutase: CBP12_12900.
3. D-Mannose 1-phosphate => GDP-mannose. GTP + D-Mannose 1-phosphate <=> Diphosphate + GDP-mannose (R00885, EC 2.7.7.13). Catalysed by mannose-1-phosphate guanylyltransferase: CBP12_12880.

Further reactions
D-Fructose 6-phosphate => D-Fructose 1,6-bisphosphate. ATP + D-Fructose 6-phosphate <=> ADP + D-Fructose 1,6-bisphosphate (R00756, EC 2.7.1.11). Catalysed by 6-phosphofructokinase 1: CBP12_02560.
D-Fructose 1,6-bisphosphate => D-Fructose 6-phosphate. D-Fructose 1,6-bisphosphate + H2O <=> D-Fructose 6-phosphate + Orthophosphate (R00762, EC 3.1.3.11). Catalysed by fructose-1,6-bisphosphatase II: CBP12_10870; fructose-1,6-bisphosphatase I: CBP12_01735.
D-Fructose 1,6-bisphosphate <=> D-Glyceraldehyde 3-phosphate. D-Fructose 1,6-bisphosphate <=> Glycerone phosphate + D-Glyceraldehyde 3-phosphate (R01068, EC 4.1.2.13). Catalysed by fructose-bisphosphate aldolase, class II: CBP12_01225.
D-Glyceraldehyde 3-phosphate <=> Glycerone phosphate (R01015, EC 5.3.1.1). Catalysed by triosephosphate isomerase (TIM): CBP12_02565.
D-Fructose 1-phosphate <=> Glycerone phosphate + D-Glyceraldehyde (R02568, EC 4.1.2.13). Catalysed by fructose-bisphosphate aldolase, class II: CBP12_01225.
